Aminobenzoate degradation in Corynebacterium gottingense
Subsystem of 2041036.3 (emmamglass/ProbioticsAndWomensHealth), a genome-scale metabolic model of Corynebacterium gottingense. It holds 4 reactions and 5 genes.
The model file names no subsystems; reactions are grouped by the subsystem or pathway that their identifiers have in BiGG, VMH, KEGG or MetaCyc, so a group may be only a fragment of its pathway.
Gene identifiers with a prefix, such as cii:CIMIT_07720, appear to be sequence matches in KEGG and can belong to other species.

- Benzamide + H2O → Benzoate + NH3 in the cytosol. Acylamide aminohydrolase (EC 3.5.1.4), encoded by cii:CIMIT_07720 or lagg:B0E33_10030.
- o-Nitrobenzoate + 2 NADPH + 2 H+ ⇌ o-Hydroxylaminobenzoate + H2O + 2 NADP in the cytosol. rxn07541 (EC 1.7.1.-), encoded by ag:BAF56676.
- Benzoyl phosphate + H2O → Phosphate + H+ + Benzoate in the cytosol. Benzoyl phosphate phosphohydrolase (EC 3.6.1.7), encoded by cii:CIMIT_07830.
- Vanillate + NADH + O2 + H+ → Protocatechuate + H2O + NAD + Formaldehyde in the cytosol. vanillate:oxygen oxidoreductase (demethylating) (EC 1.14.13.82), encoded by cgv:CGLAU_03230.

Genes: cii:CIMIT_07720, lagg:B0E33_10030, ag:BAF56676, cii:CIMIT_07830, cgv:CGLAU_03230